D-tagatose 6-phosphate degradation in Dubosiella newyorkensis

Class: Carbohydrate metabolism. Proteins placed by automatic annotation (unreviewed entries).

Sub-pathway: D-glyceraldehyde 3-phosphate and glycerone phosphate from D-tagatose 6-phosphate
Step 1 of 2: tagatose-6-phosphate kinase (EC 2.7.1.144). Genes: BO225_06970 (A0A1U7NM58)
  D-tagatofuranose 6-phosphate + ATP = D-tagatofuranose 1,6-bisphosphate + ADP + H(+) [RHEA:12420]
